Organism: Agrobacterium tumefaciens str. B6. Proteins placed by automatic annotation (unreviewed entries).

Sub-pathway: protein N(6)-(lipoyl)lysine from octanoyl-[acyl-carrier-protein]
Step 1 of 2: lipoyl(octanoyl) transferase (EC 2.3.1.181). Genes: lipB (AGR4A_Cc150023, A0A822UXC3)
  octanoyl-[ACP] + L-lysyl-[protein] = N(6)-octanoyl-L-lysyl-[protein] + holo-[ACP] + H(+) [RHEA:17665]
Step 2 of 2: lipoyl synthase (EC 2.8.1.8). Genes: lipA (AGR4A_Cc110049, A0A822UXA0)
  [[Fe-S] cluster scaffold protein carrying a second [4Fe-4S](2+) cluster] + N(6)-octanoyl-L-lysyl-[protein] + 2 oxidized [2Fe-2S]-[ferredoxin] + 2 S-adenosyl-L-methionine + 4 H(+) = [[Fe-S] cluster scaffold protein] + N(6)-[(R)-dihydrolipoyl]-L-lysyl-[protein] + 4 Fe(3+) + 2 hydrogen sulfide + 2 5'-deoxyadenosine + 2 L-methionine + 2 reduced [2Fe-2S]-[ferredoxin] [RHEA:16585]

Pathway: protein lipoylation via endogenous pathway (protein modification) in Agrobacterium tumefaciens str. B6.
